L-methionine biosynthesis via salvage pathway in Trichoderma asperellum CBS 433.97

Class: Amino-acid biosynthesis. Proteins placed by automatic annotation (unreviewed entries).

Sub-pathway: S-methyl-5-thio-alpha-D-ribose 1-phosphate from S-methyl-5'-thioadenosine (phosphorylase route)
Step 1 of 1: S-methyl-5'-thioadenosine phosphorylase (EC 2.4.2.28). Genes: M441DRAFT_186632 (A0A2T3ZHC4)
  S-methyl-5'-thioadenosine + phosphate = 5-(methylsulfanyl)-alpha-D-ribose 1-phosphate + adenine [RHEA:11852]

Sub-pathway: L-methionine from S-methyl-5-thio-alpha-D-ribose 1-phosphate
Step 1 of 6: S-methyl-5-thioribose-1-phosphate isomerase (EC 5.3.1.23). Genes: MRI1 (M441DRAFT_144499, A0A2T3Z3J8)
  5-(methylsulfanyl)-alpha-D-ribose 1-phosphate = 5-(methylsulfanyl)-D-ribulose 1-phosphate [RHEA:19989]
Step 2 of 6: methylthioribulose 1-phosphate dehydratase (EC 4.2.1.109). Genes: MDE1 (M441DRAFT_56109, A0A2T3ZE56)
  5-(methylsulfanyl)-D-ribulose 1-phosphate = 5-methylsulfanyl-2,3-dioxopentyl phosphate + H2O [RHEA:15549]
Step 3 of 6: acireductone synthase (EC 3.1.3.77). Genes: UTR4 (M441DRAFT_153790, A0A2T3YRZ2)
  5-methylsulfanyl-2,3-dioxopentyl phosphate + H2O = 1,2-dihydroxy-5-(methylsulfanyl)pent-1-en-3-one + phosphate [RHEA:21700]
Step 5 of 6: acireductone dioxygenase (Fe(2+)-requiring) (EC 1.13.11.54); acireductone dioxygenase (Ni(2+)-requiring) (EC 1.13.11.53). Genes: ADI1 (M441DRAFT_62881, A0A2T3YS74)
  1,2-dihydroxy-5-(methylsulfanyl)pent-1-en-3-one + O2 = 4-methylsulfanyl-2-oxobutanoate + formate + 2 H(+) [RHEA:24504]
  1,2-dihydroxy-5-(methylsulfanyl)pent-1-en-3-one + O2 = 3-(methylsulfanyl)propanoate + CO + formate + 2 H(+) [RHEA:14161]
